RNA polymerase - Paenibacillus hunanensis
KEGG pathway phk03020
Organism: Paenibacillus hunanensis (Prokaryotes > Bacteria > Bacilli > Paenibacillus)
Genes are placed on KEGG's reference pathway by orthology. The organism may not use every step.
Class: Genetic Information Processing > Transcription

Genes
rpoB (SK066_20375): DNA-directed RNA polymerase subunit beta [K03043; EC 2.7.7.6]
rpoC (SK066_20370): DNA-directed RNA polymerase subunit beta' [K03046; EC 2.7.7.6]
SK066_20195: DNA-directed RNA polymerase subunit alpha [K03040; EC 2.7.7.6]
rpoZ (SK066_08390): DNA-directed RNA polymerase subunit omega [K03060; EC 2.7.7.6]
rpoE (SK066_00470): DNA-directed RNA polymerase subunit delta [K03048]
